Pathway: Fructose and mannose metabolism - Rhodopirellula baltica
KEGG pathway rba00051
Organism: Rhodopirellula baltica (Prokaryotes > Bacteria > Planctomycetota > Rhodopirellula)
The steps and any description are KEGG's general ones. This genome's genes are matched to them by orthology.
Class: Metabolism > Carbohydrate metabolism

## GDP-Man biosynthesis, Fru-6P => GDP-Man (module M01000, complete in this genome)
1) D-Fructose 6-phosphate <=> D-Mannose 6-phosphate. D-Mannose 6-phosphate <=> D-Fructose 6-phosphate (R00772, EC 5.3.1.8). Catalysed by mannose-6-phosphate isomerase: pmi (RB9983).
2) D-Mannose 6-phosphate <=> D-Mannose 1-phosphate (R01818, EC 5.4.2.8). Catalysed by phosphomannomutase: RB9832.
3) D-Mannose 1-phosphate => GDP-mannose. GTP + D-Mannose 1-phosphate <=> Diphosphate + GDP-mannose (R00885, EC 2.7.7.13). Catalysed by mannose-1-phosphate guanylyltransferase: manC (RB6254).

## GDP-L-Fuc biosynthesis, GDP-Man => GDP-L-Fuc (module M01016, complete in this genome)
1) GDP-mannose => GDP-4-dehydro-6-deoxy-D-mannose. GDP-mannose <=> GDP-4-dehydro-6-deoxy-D-mannose + H2O (R00888, EC 4.2.1.47). Catalysed by GDPmannose 4,6-dehydratase: RB2512, RB2518.
2) GDP-4-dehydro-6-deoxy-D-mannose => GDP-L-fucose. GDP-L-fucose + NADP+ <=> GDP-4-dehydro-6-deoxy-D-mannose + NADPH + H+ (R05692, EC 1.1.1.271). Catalysed by GDP-L-fucose synthase: RB2521.

## Further reactions
- D-Fructose => D-Fructose 6-phosphate. ATP + D-Fructose <=> ADP + D-Fructose 6-phosphate (R00760, EC 2.7.1.4). Catalysed by fructokinase: scrK (RB5198).
- D-Fructose 6-phosphate => D-Fructose 1,6-bisphosphate. ATP + D-Fructose 6-phosphate <=> ADP + D-Fructose 1,6-bisphosphate (R00756, EC 2.7.1.11). Catalysed by ATP-dependent phosphofructokinase / diphosphate-dependent phosphofructokinase: pfkA (RB7572).
- D-Fructose 6-phosphate <=> D-Fructose 1,6-bisphosphate. Diphosphate + D-Fructose 6-phosphate <=> Orthophosphate + D-Fructose 1,6-bisphosphate (R00764, EC 2.7.1.90). Catalysed by diphosphate-dependent phosphofructokinase: pfk (RB10591); ATP-dependent phosphofructokinase / diphosphate-dependent phosphofructokinase: pfkA.
- D-Fructose 1,6-bisphosphate <=> D-Glyceraldehyde 3-phosphate. D-Fructose 1,6-bisphosphate <=> Glycerone phosphate + D-Glyceraldehyde 3-phosphate (R01068, EC 4.1.2.13). Catalysed by fructose-bisphosphate aldolase, class II: fba (RB6690); fructose-bisphosphate aldolase, class I: fbaB (RB4737).
- D-Glyceraldehyde 3-phosphate <=> Glycerone phosphate (R01015, EC 5.3.1.1). Catalysed by triosephosphate isomerase (TIM): tpiA (RB7095).
- D-Fructose 1-phosphate <=> Glycerone phosphate + D-Glyceraldehyde (R02568, EC 4.1.2.13). Catalysed by fructose-bisphosphate aldolase, class II: fba; fructose-bisphosphate aldolase, class I: fbaB.
- D-Fructose => D-Fructose 1-phosphate. Protein N(pi)-phospho-L-histidine + D-Fructose <=> Protein histidine + D-Fructose 1-phosphate (R03232, EC 2.7.1.202). Catalysed by fructose PTS system EIIA component: fruA (RB8584).
- Fructan => D-Fructose. Fructan(n+1) + H2O <=> D-Fructose + Fructan(n) (R00879, EC 3.2.1.80). Catalysed by fructan beta-fructosidase: RB12360.
- L-Rhamnose <=> L-Rhamnulose (R02437, EC 5.3.1.14). Catalysed by L-rhamnose isomerase: rhaA (RB678).
- L-Rhamnulose => L-Rhamnulose 1-phosphate. ATP + L-Rhamnulose <=> ADP + L-Rhamnulose 1-phosphate (R03014, EC 2.7.1.5). Catalysed by rhamnulokinase: RB5406.
- D-Sorbitol <=> D-Fructose. D-Sorbitol + NAD+ <=> D-Fructose + NADH + H+ (R00875, EC 1.1.1.14). Catalysed by L-iditol 2-dehydrogenase: adh (RB5948), RB5320.
- alpha-D-Glucose <=> D-Fructose (R00878, EC 5.3.1.5). Catalysed by xylose isomerase: xylA (RB2658).
- L-Fuculose 1-phosphate => (S)-Lactaldehyde + Glycerone phosphate. L-Fuculose 1-phosphate <=> Glycerone phosphate + (S)-Lactaldehyde (R02262, EC 4.1.2.17). Catalysed by L-fuculose-phosphate aldolase: fucA (RB681), RB2568.
- D-Allose 6-phosphate <=> D-Allulose 6-phosphate (R09030, EC 5.3.1.6). Catalysed by ribose 5-phosphate isomerase B: rpiB (RB5998), rpiB (RB10817).
- L-Fucose => L-Fucono-1,5-lactone. L-Fucose + NAD+ <=> L-Fucono-1,5-lactone + NADH + H+ (R08926, EC 1.1.1.122). Catalysed by D-threo-aldose 1-dehydrogenase: fucO (RB5820).
- L-Fucono-1,5-lactone => L-Fuconate. L-Fucono-1,5-lactone + H2O <=> L-Fuconate (R10689, EC 3.1.1.120). Catalysed by L-fucono-1,5-lactonase: RB9860, RB4440.
- Mannitol <=> D-Fructose. Mannitol + NAD+ <=> D-Fructose + NADH + H+ (R00868, EC 1.1.1.67). Catalysed by mannitol 2-dehydrogenase: uxuB (RB2403).

## Compounds on the reference map, across all species
D-Fructose 6-phosphate; D-Fructose; GDP-mannose; Glycerone phosphate; D-Glyceraldehyde 3-phosphate; D-Mannose; (S)-Lactate; L-Sorbose; alpha-D-Glucose; D-Mannose 6-phosphate; GDP-L-fucose; D-Fructose 1,6-bisphosphate; Mannitol; (S)-Lactaldehyde; Mannan; L-Rhamnose; D-Glyceraldehyde; D-Mannose 1-phosphate; D-Mannitol 1-phosphate; beta-D-Fructose 2,6-bisphosphate; D-Sorbitol; L-Rhamnulose; GDP-D-mannuronate; L-Fucose; D-Fructose 1-phosphate; Sorbitol 6-phosphate; L-Fuculose 1-phosphate; L-Rhamnulose 1-phosphate; GDP-4-dehydro-6-deoxy-D-mannose; Fructan; D-Allose; L-Fuconate; L-Fuculose; (Alginate)n; L-Rhamnonate; L-Rhamnofuranose; 1,4-beta-D-Mannan; Sorbose 1-phosphate; D-Allose 6-phosphate; GDP-6-deoxy-D-talose; L-Fucose 1-phosphate; L-Rhamnono-1,4-lactone; GDP-6-deoxy-D-mannose; beta-D-Fructose 2-phosphate; 2-Dehydro-3-deoxy-L-fuconate; 2-Dehydro-3-deoxy-L-rhamnonate; (beta-D-Mannuronate)n; Oligouronide with 4-deoxy-alpha-L-erythro-hex-4-enopyranuronosyl group; ADP-mannose; 2-(alpha-D-Mannosyl)-3-phosphoglycerate; 2-O-(alpha-D-Mannosyl)-D-glycerate; L-Fucono-1,5-lactone; D-Allulose 6-phosphate; 2,4-Diketo-3-deoxy-L-fuconate; beta-L-Fucopyranose

## Modules complete in this genome
- GDP-L-Fuc biosynthesis, GDP-Man => GDP-L-Fuc (M01016)
- GDP-Man biosynthesis, Fru-6P => GDP-Man (M01000)

## Related pathways
- Glycolysis / Gluconeogenesis; Galactose metabolism; Ascorbate and aldarate metabolism; Amino sugar and nucleotide sugar metabolism; Pyruvate metabolism
